UDP-N-acetyl-alpha-D-glucosamine biosynthesis in Culex pipiens

Class: Nucleotide-sugar biosynthesis. Proteins placed by automatic annotation (unreviewed entries).

Sub-pathway: N-acetyl-alpha-D-glucosamine 1-phosphate from alpha-D-glucosamine 6-phosphate (route I)
Step 1 of 2: glucosamine-phosphate N-acetyltransferase (EC 2.3.1.4). Genes: Q5Q125
  D-glucosamine 6-phosphate + acetyl-CoA = N-acetyl-D-glucosamine 6-phosphate + CoA + H(+) [RHEA:10292]
